Pathway: Ribosome biogenesis in eukaryotes - Sorex fumeus (smoky shrew)
KEGG pathway sfum03008
Organism: Sorex fumeus (smoky shrew) (Eukaryotes > Animals > Mammals > Eulipotyphla)
Derived from the reference map by orthology, which does not show that the pathway is active here.
Class: Genetic Information Processing > Translation

## Genes
- POP1 (130033297): (RefSeq) ribonucleases P\/MRP protein subunit POP1 [K01164; EC 3.1.26.5]
- 130018307: 18S ribosomal RNA [K01979]
- 130018310: 18S ribosomal RNA [K01979]
- 130018311: 18S ribosomal RNA [K01979]
- 130018838: 18S ribosomal RNA [K01979]
- 130018964: 18S ribosomal RNA [K01979]
- 130018980: 18S ribosomal RNA [K01979]
- 130018983: 18S ribosomal RNA [K01979]
- 130018984: 18S ribosomal RNA [K01979]
- 130019050: 18S ribosomal RNA [K01979]
- 130019058: 18S ribosomal RNA [K01979]
- 130019083: 18S ribosomal RNA [K01979]
- 130018944: large subunit 28S/25S ribosomal RNA [K01982]
- 130016524: 5.8S ribosomal RNA [K01986]
- 130018948: 5.8S ribosomal RNA [K01986]
- 130018994: 5.8S ribosomal RNA [K01986]
- 130019070: 5.8S ribosomal RNA [K01986]
- 130019073: 5.8S ribosomal RNA [K01986]
- 130019092: 5.8S ribosomal RNA [K01986]
- 130042702: 5.8S ribosomal RNA [K01986]
- 130046039: 5.8S ribosomal RNA [K01986]
- 130017031: casein kinase II subunit alpha-like [K03097; EC 2.7.11.1]
- CSNK2A1 (130017162): (RefSeq) casein kinase II subunit alpha isoform X1 [K03097; EC 2.7.11.1]
- 130030156: casein kinase II subunit alpha isoform X1 [K03097; EC 2.7.11.1]
- 130038334: casein kinase II subunit alpha-like [K03097; EC 2.7.11.1]
- 130038339: casein kinase II subunit alpha-like [K03097; EC 2.7.11.1]
- 130038341: casein kinase II subunit alpha-like [K03097; EC 2.7.11.1]
- 130038342: casein kinase II subunit alpha-like [K03097; EC 2.7.11.1]
- 130038343: casein kinase II subunit alpha-like [K03097; EC 2.7.11.1]
- 130038344: casein kinase II subunit alpha-like [K03097; EC 2.7.11.1]
- 130038345: casein kinase II subunit alpha-like [K03097; EC 2.7.11.1]
- 130038346: casein kinase II subunit alpha-like [K03097; EC 2.7.11.1]
- 130038347: casein kinase II subunit alpha-like [K03097; EC 2.7.11.1]
- 130038350: casein kinase II subunit alpha-like [K03097; EC 2.7.11.1]
- CSNK2A2 (130044072): (RefSeq) casein kinase II subunit alpha' [K03097; EC 2.7.11.1]
- CSNK2B (130035541): casein kinase II subunit beta [K03115]
- EIF6 (130030473): translation initiation factor 6 [K03264]
- POP5 (130039138): (RefSeq) ribonuclease P\/MRP protein subunit POP5 [K03537; EC 3.1.26.5]
- POP4 (130044064): (RefSeq) ribonuclease P protein subunit p29 [K03538; EC 3.1.26.5]
- RPP30 (130038631): (RefSeq) ribonuclease P protein subunit p30 [K03539; EC 3.1.26.5]
- DROSHA (130018157): (RefSeq) ribonuclease 3 [K03685; EC 3.1.26.3]
- GTPBP4 (130024067): nucleolar GTP-binding protein [K06943]
- RIOK1 (130017743): (RefSeq) serine\/threonine-protein kinase RIO1 [K07178; EC 2.7.11.1]
- RIOK2 (130021738): (RefSeq) serine\/threonine-protein kinase RIO2 [K07179; EC 2.7.11.1]
- NMD3 (130030540): 60S ribosomal export protein NMD3 [K07562]
- RAN (130024820): (RefSeq) GTP-binding nuclear protein Ran [K07936]
- RCL1 (130016260): RNA 3'-terminal phosphate cyclase-like protein [K11108]
- GAR1 (130026156): H/ACA ribonucleoprotein complex subunit 1 [K11128]
- NHP2 (130024879): H/ACA ribonucleoprotein complex subunit 2 [K11129]
- DKC1 (130036924): H/ACA ribonucleoprotein complex subunit 4 [K11131; EC 5.4.99.-]
- NOB1 (130044518): RNA-binding protein NOB1 [K11883]
- XRN1 (130023435): 5'-3' exoribonuclease 1 [K12618; EC 3.1.13.-]
- XRN2 (130030278): 5'-3' exoribonuclease 2 [K12619; EC 3.1.13.-]
- SNU13 (130044900): U4/U6 small nuclear ribonucleoprotein SNU13 [K12845]
- REXO2 (130016825): oligoribonuclease [K13288; EC 3.1.-.-]
- NXF1 (130039762): nuclear RNA export factor 1 [K14284]
- NXT1 (130030429): NTF2-related export protein 1/2 [K14285]
- NXT2 (130034219): NTF2-related export protein 1/2 [K14285]
- XPO1 (130033416): exportin-1 [K14290]
- 130019866: small nucleolar RNA U3 [K14483]
- 130026231: small nucleolar RNA U3 [K14483]
- 130030930: small nucleolar RNA U3 [K14483]
- 130033222: small nucleolar RNA U3 [K14483]
- NAT10 (130044471): N-acetyltransferase 10 [K14521; EC 2.3.1.-]
- RPP38 (130024051): (RefSeq) ribonuclease P protein subunit p38 [K14523; EC 3.1.26.5]
- RPP25L (130026450): (RefSeq) ribonuclease P protein subunit p25-like protein [K14525; EC 3.1.26.5]
- RPP25 (130036827): (RefSeq) ribonuclease P protein subunit p25 [K14525; EC 3.1.26.5]
- POP7 (130036555): (RefSeq) ribonuclease P protein subunit p20 [K14527; EC 3.1.26.5]
- RPP40 (130017738): (RefSeq) ribonuclease P protein subunit p40 [K14530; EC 3.1.26.5]
- EFL1 (130023810): ribosome assembly protein 1 [K14536; EC 3.6.5.-]
- GNL2 (130031615): nuclear GTP-binding protein [K14537]
- GNL3 (130037389): nuclear GTP-binding protein [K14538]
- GNL3L (130038048): nuclear GTP-binding protein [K14538]
- LSG1 (130030339): large subunit GTPase 1 [K14539; EC 3.6.1.-]
- NOL6 (130026339): U3 small nucleolar RNA-associated protein 22 [K14544]
- RRP7A (130044841): ribosomal RNA-processing protein 7 [K14545]
- WDR43 (130031909): U3 small nucleolar RNA-associated protein 5 [K14546]
- UTP4 (130044197): U3 small nucleolar RNA-associated protein 4 [K14548]
- UTP15 (130021724): U3 small nucleolar RNA-associated protein 15 [K14549]
- HEATR1 (130022803): U3 small nucleolar RNA-associated protein 10 [K14550]
- WDR75 (130021009): NET1-associated nuclear protein 1 (U3 small nucleolar RNA-associated protein 17) [K14552]
- WDR36 (130046146): U3 small nucleolar RNA-associated protein 21 [K14554]
- TBL3 (130042944): U3 small nucleolar RNA-associated protein 13 [K14555]
- WDR3 (130027235): U3 small nucleolar RNA-associated protein 12 [K14556]
- UTP6 (130035545): U3 small nucleolar RNA-associated protein 6 [K14557]
- PWP2 (130028526): periodic tryptophan protein 2 [K14558]
- MPHOSPH10 (130032836): U3 small nucleolar RNA-associated protein MPP10 [K14559]
- IMP3 (130036847): U3 small nucleolar ribonucleoprotein protein IMP3 [K14560]
- IMP4 (130024798): U3 small nucleolar ribonucleoprotein protein IMP4 [K14561]
- FBLL1 (130017293): rRNA 2'-O-methyltransferase fibrillarin [K14563; EC 2.1.1.-]
- FBL (130043401): rRNA 2'-O-methyltransferase fibrillarin [K14563; EC 2.1.1.-]
- NOP56 (130030327): nucleolar protein 56 [K14564]
- NOP58 (130021098): nucleolar protein 58 [K14565]
- FCF1 (130041391): U3 small nucleolar RNA-associated protein 24 [K14566]
- UTP14A (130017001): U3 small nucleolar RNA-associated protein 14 [K14567]
- 130033644: U3 small nucleolar RNA-associated protein 14 [K14567]
- EMG1 (130016189): (RefSeq) ribosomal RNA small subunit methyltransferase NEP1 [K14568; EC 2.1.1.260]
- BMS1 (130029731): ribosome biogenesis protein BMS1 [K14569]
- REXO1 (130022048): RNA exonuclease [K14570; EC 3.1.-.-]
- NVL (130040289): ribosome biogenesis ATPase [K14571]
- MDN1 (130033577): midasin [K14572]
- RBM28 (130027389): nucleolar protein 4 [K14573]
- SBDS (130044981): ribosome maturation protein SDO1 [K14574]
- AFG2A (130042342): ATPase family gene 2 protein homolog A [K14575]
- AK6 (130021788): (RefSeq) adenylate kinase isoenzyme 6 [K18532; EC 2.7.4.3]
- 130035903: adenylate kinase isoenzyme 6-like [K18532; EC 2.7.4.3]
